DUMP biosynthesis in Microbacterium schleiferi

Class: Pyrimidine metabolism. Proteins placed by automatic annotation (unreviewed entries).

Sub-pathway: dUMP from dCTP
Step 1 of 1: dCTP deaminase (dUMP-forming) (EC 3.5.4.30). Genes: dcd (IT882_15130, A0A7S8MWX8)
  dCTP + 2 H2O = dUMP + NH4(+) + diphosphate [RHEA:19205]

Sub-pathway: dUMP from dCTP (dUTP route)
Step 2 of 2: dUTP diphosphatase (EC 3.6.1.23). Genes: dut (IT882_07850, A0A7S8N008)
  dUTP + H2O = dUMP + diphosphate + H(+) [RHEA:10248]
